Peptidoglycan biosynthesis in Roseimicrobium gellanilyticum

Class: Cell wall biogenesis. Proteins placed by automatic annotation (unreviewed entries).

Member: D-alanine--D-alanine ligase (EC 6.3.2.4). Genes: ddl (DES53_108135, A0A366HG36)
  2 D-alanine + ATP = D-alanyl-D-alanine + ADP + phosphate + H(+) [RHEA:11224]
Member: glutamate racemase (EC 5.1.1.3). Genes: murI (DES53_113133, A0A366H6K6)
  L-glutamate = D-glutamate [RHEA:12813]
Member: UDP-N-acetylmuramoyl-L-alanine--D-glutamate ligase (EC 6.3.2.9). Genes: murD (DES53_101877, A0A366HVE7)
  UDP-N-acetyl-alpha-D-muramoyl-L-alanine + D-glutamate + ATP = UDP-N-acetyl-alpha-D-muramoyl-L-alanyl-D-glutamate + ADP + phosphate + H(+) [RHEA:16429]
Member: UDP-N-acetylglucosamine 1-carboxyvinyltransferase (EC 2.5.1.7). Genes: murA (DES53_102833, A0A366HRZ0)
  phosphoenolpyruvate + UDP-N-acetyl-alpha-D-glucosamine = UDP-N-acetyl-3-O-(1-carboxyvinyl)-alpha-D-glucosamine + phosphate [RHEA:18681]
Member: UDP-N-acetylmuramate--L-alanine ligase (EC 6.3.2.8); UDP-N-acetylmuramate dehydrogenase (EC 1.3.1.98). Genes: murC (DES53_101276, A0A366HUW8)
  UDP-N-acetyl-alpha-D-muramate + L-alanine + ATP = UDP-N-acetyl-alpha-D-muramoyl-L-alanine + ADP + phosphate + H(+) [RHEA:23372]
  UDP-N-acetyl-alpha-D-muramate + NADP(+) = UDP-N-acetyl-3-O-(1-carboxyvinyl)-alpha-D-glucosamine + NADPH + H(+) [RHEA:12248]
Member: UDP-N-acetylmuramoyl-L-alanyl-D-glutamate--2,6-diaminopimelate ligase (EC 6.3.2.13). Genes: murE (DES53_101874, A0A366HWX6)
  UDP-N-acetyl-alpha-D-muramoyl-L-alanyl-D-glutamate + meso-2,6-diaminopimelate + ATP = UDP-N-acetyl-alpha-D-muramoyl-L-alanyl-gamma-D-glutamyl-meso-2,6-diaminopimelate + ADP + phosphate + H(+) [RHEA:23676]
Member: UDP-N-acetylmuramoyl-tripeptide--D-alanyl-D-alanine ligase (EC 6.3.2.10). Genes: murF (DES53_101875, A0A366HX61)
  D-alanyl-D-alanine + UDP-N-acetyl-alpha-D-muramoyl-L-alanyl-gamma-D-glutamyl-meso-2,6-diaminopimelate + ATP = UDP-N-acetyl-alpha-D-muramoyl-L-alanyl-gamma-D-glutamyl-meso-2,6-diaminopimeloyl-D-alanyl-D-alanine + ADP + phosphate + H(+) [RHEA:28374]
Member: phospho-N-acetylmuramoyl-pentapeptide-transferase (EC 2.7.8.13). Genes: mraY (DES53_101876, A0A366HUX1)
  UDP-N-acetyl-alpha-D-muramoyl-L-alanyl-gamma-D-glutamyl-meso-2,6-diaminopimeloyl-D-alanyl-D-alanine + di-trans,octa-cis-undecaprenyl phosphate = di-trans,octa-cis-undecaprenyl diphospho-N-acetyl-alpha-D-muramoyl-L-alanyl-D-glutamyl-meso-2,6-diaminopimeloyl-D-alanyl-D-alanine + UMP [RHEA:28386]
Member: undecaprenyldiphospho-muramoylpentapeptide beta-N-acetylglucosaminyltransferase (EC 2.4.1.227). Genes: murG (DES53_101880, A0A366HVY6)
  di-trans,octa-cis-undecaprenyl diphospho-N-acetyl-alpha-D-muramoyl-L-alanyl-D-glutamyl-meso-2,6-diaminopimeloyl-D-alanyl-D-alanine + UDP-N-acetyl-alpha-D-glucosamine = di-trans,octa-cis-undecaprenyl diphospho-[N-acetyl-alpha-D-glucosaminyl-(1->4)]-N-acetyl-alpha-D-muramoyl-L-alanyl-D-glutamyl-meso-2,6-diaminopimeloyl-D-alanyl-D-alanine + UDP + H(+) [RHEA:31227]
Other members. Genes: DES53_1213 (A0A366H2H6), DES53_11715 (A0A366H415), DES53_11344 (A0A366H832), DES53_11266 (A0A366H8Y5), murJ (DES53_109194, A0A366HBS9), DES53_109225 (A0A366HBZ3), DES53_10992 (A0A366HD71), DES53_108166 (A0A366HEW1), DES53_10654 (A0A366HJR4), DES53_105219 (A0A366HLL4), amj (DES53_105101, A0A366HMZ9), DES53_10257 (A0A366HPT1), DES53_104371 (A0A366HQ07), DES53_102186 (A0A366HSA4), DES53_10178 (A0A366HSM4), DES53_10137 (A0A366HTS3), DES53_102919 (A0A366HTW2)
